Lysine biosynthesis VI

Organism: Chlamydomonas reinhardtii
Source: Plant Reactome R-CRE-1119419; GO: obsolete L-lysine biosynthetic process via diaminopimelate (GO:0009089)

Inferred computationally, by protein orthology, from the curated rice pathway; names of forms and residue numbers follow that pathway's proteins.

Part of: Amino acid biosynthesis

Steps (the source gives no order; links and order are inferred where one step's product is used by another):

Reaction 1: aspartate kinase plastidic
Inputs: L-Asp + ATP
Outputs: 4-Phospho-L-aspartate + ADP
Takes place in: plastid stroma
Catalysed by: aspartate kinase, aspartate kinase activity (EC 2.7.2.4)
Where:
  L-Asp = L-aspartate(1-)
  4-Phospho-L-aspartate = 4-phospho-L-aspartic acid
  aspartate kinase = any of CHLRE_10g458500v5, CHLRE_18g749447v5
Next: step 2

Reaction 2: aspartate-semialdehyde dehydrogenase plastidic
Inputs: 4-Phospho-L-aspartate + NADPH + H+
Outputs: L-Aspartate 4-semialdehyde + NADP+ + Pi
Takes place in: plastid stroma
Catalysed by: CHLRE_09g389689v5, aspartate-semialdehyde dehydrogenase (NADP+) activity (EC 1.2.1.11)
Where:
  L-Aspartate 4-semialdehyde = L-aspartic 4-semialdehyde
Follows, from another pathway: aspartate kinase (in Homoserine biosynthesis)
Next: step 3

Reaction 3: dihydrodipicolinate synthase plastidic
Inputs: L-Aspartate 4-semialdehyde + PYR
Outputs: 2,3-Dihydrodipicolinate + 2 H2O
Takes place in: plastid stroma
Catalysed by: CHLRE_02g107300v5, amine-lyase activity (EC 4.3.3)
Where:
  PYR = pyruvate
  2,3-Dihydrodipicolinate = (S)-2,3-dihydrodipicolinic acid

Reaction 4: diaminopimelate aminotransferase plastidic
Inputs: L-2,3,4,5-Tetrahydrodipicolinate + L-Glu + H2O
Outputs: LL-2,6-Diaminopimelate + 2OG
Takes place in: plastid stroma
Catalysed by: CHLRE_17g734200v5, transaminase activity (EC 2.6.1)
Where:
  L-2,3,4,5-Tetrahydrodipicolinate = (S)-2,3,4,5-tetrahydrodipicolinate(2-)
  L-Glu = L-glutamate(1-)
  LL-2,6-Diaminopimelate = LL-2,6-diaminopimelic acid
  2OG = 2-oxoglutarate(2-)
Follows, from another pathway: dihydrodipicolinate reductase (in Lysine biosynthesis I)

Reaction 5: diaminopimelate decarboxylase plastidic
Inputs: H+ + meso-diaminopimelate
Outputs: CO2 + L-Lys
Takes place in: plastid stroma
Catalysed by: CHLRE_01g050100v5, diaminopimelate decarboxylase activity (EC 4.1.1.20)
Where:
  meso-diaminopimelate = meso-2,6-diaminopimelic acid
  L-Lys = L-lysinium(1+)

Genes (6): CHLRE_01g050100v5, CHLRE_02g107300v5, CHLRE_09g389689v5, CHLRE_10g458500v5, CHLRE_17g734200v5, CHLRE_18g749447v5